Organism: Vibrio palustris. Proteins placed by automatic annotation (unreviewed entries).

Member: aldose 1-epimerase (EC 5.1.3.3). Genes: galM (VPAL9027_00092, A0A1R4AZT7)
  alpha-D-glucose = beta-D-glucose [RHEA:10264]

Pathway: hexose metabolism (carbohydrate metabolism) in Vibrio palustris.
